Tetrahydrobiopterin biosynthesis in Trichuris muris

Class: Cofactor biosynthesis. Proteins placed by automatic annotation (unreviewed entries).

Other members. Genes: A0A5S6R0X1
